Organism: Sus scrofa

Inferred computationally, by protein orthology, from the curated human pathway; names of forms and residue numbers follow that pathway's proteins.

Steps, following the curated links (steps without a link are placed after those that make their inputs), forming a cycle whose starting point here is arbitrary:

Step 1. LDL + LDLR => LDL:LDLR complex
Reaction: LDLR [plasma membrane] + LDL [extracellular region] → LDL:LDLR complex [plasma membrane]
Where:
  LDL = complex of 1500 CHEST, APOB(28-4563), 170 TAGs, 670 CHOL, 690 PL
  CHEST = cholesteryl ester
  TAGs = triglyceride
  CHOL = cholesterol
  PL = phospholipid
  LDL:LDLR complex = complex of LDLR, LDL
References, PMID: 2722848, 221835
Leads to: step 2

Step 2. Internalization of LDL:LDLR complex (LDLRAP1-independent)
Reaction: LDL:LDLR complex [plasma membrane] → LDL:LDLR complex [clathrin-coated endocytic vesicle membrane]
Activators (+): LDLRAP1 [plasma membrane]
References, PMID: 15166224, 16179341, 12221107, 12464675, 221835
Leads to: step 3

Step 3. Movement of LDL:LDLR complex to early endosome
Reaction: LDL:LDLR complex [clathrin-coated endocytic vesicle membrane] → LDL:LDLR complex [endosome membrane]
References, PMID: 221835
Leads to: step 4

Step 4. LDLR:LDL complex => LDLR + LDL
Reaction: LDL:LDLR complex [endosome membrane] → LDLR [endosome membrane] + LDL [endosome lumen]
References, PMID: 221835
Leads to: step 5, step 6

Step 5. Recycling of LDLR to plasma membrane
Reaction: LDLR [endosome membrane] → LDLR [plasma membrane]
References, PMID: 221835
Leads to: step 1
Leads on, in another pathway, to: chylomicron remnant:apoE complex + LDLR => chylomicron remnant:apoE:LDLR complex

Step 6. LDL translocates from endosome lumen to lysosome lumen
Reaction: LDL [endosome lumen] → LDL [lysosomal lumen]
References, PMID: 221835
Leads to: step 7

Step 7. LIPA hydrolyses sterol esters to sterols and fatty acids
Reaction: LDL + H2O → 1500 CHOL + 1500 fatty acid + LIPA-degraded LDL
Compartment: lysosomal lumen
Catalysed by: LIPA, sterol ester esterase activity (EC 3.1.1.13)
Where:
  LIPA-degraded LDL = complex of 170 TAGs, 670 CHOL, APOB(28-4563), 690 PL
References, PMID: 8112342, 25699256, 1718995, 9705237, 8146180
Leads to: step 8

Step 8. NPC2 binds CHOL
Reaction: CHOL + NPC2 → NPC2:CHOL
Compartment: lysosomal lumen
Where:
  NPC2:CHOL = complex of CHOL, NPC2
References, PMID: 25699256, 17018531
Leads to: step 9

Step 9. NPC2 transfers CHOL to NPC1
Reaction: NPC2:CHOL [lysosomal lumen] + NPC1 [lysosomal membrane] → NPC2 [lysosomal lumen] + NPC1:CHOL [lysosomal membrane]
Where:
  NPC1:CHOL = complex of CHOL, NPC1
References, PMID: 19563754, 25699256, 18772377
Leads to: step 8, step 10

Step 10. CHOL translocates from lysosome membrane to ER membrane
Reaction: NPC1:CHOL [lysosomal membrane] → CHOL [endoplasmic reticulum membrane] + NPC1 [lysosomal membrane]
References, PMID: 25699256, 18772377
Leads to: step 11

Step 11. SOAT1,2 transfer acyl group to CHOL forming CHEST
Reaction: CHOL [endoplasmic reticulum membrane] + acyl-CoA [cytosol] → CHEST [endoplasmic reticulum membrane] + CoA-SH [cytosol]
Catalysed by: SOAT1,2 [endoplasmic reticulum membrane], cholesterol O-acyltransferase activity (EC 2.3.1.26)
Where:
  CoA-SH = coenzyme A(4-)
  SOAT1,2 = any of SOAT1, SOAT2
References, PMID: 8407899, 8049197, 10438503, 19141679, 11584272, 9756920, 26474739

Step 12. NCEH1 hydrolyzes cholesterol esters
Reaction: H2O [cytosol] + CHEST [lipid droplet] → CHOL [transport vesicle membrane] + LCFA(-) [cytosol]
Catalysed by: NCEH1 [endoplasmic reticulum membrane], sterol ester esterase activity (EC 3.1.1.13)
Where:
  LCFA(-) = long-chain fatty acid anion
References, PMID: 24868095, 19592704, 20947831, 18782767
Leads on, in another pathway, to: ABCA1-mediated transport of intracellular cholesterol to the cell surface

Step 13. CES3 hydrolyses CHEST to CHOL and LCFA(-)
Reaction: H2O [cytosol] + CHEST [lipid droplet] → CHOL [transport vesicle membrane] + LCFA(-) [cytosol]
Catalysed by: CES3 [cytosol], carboxylic ester hydrolase activity (EC 3.1.1.1)
References, PMID: 22700792, 20422440
Leads on, in another pathway, to: ABCA1-mediated transport of intracellular cholesterol to the cell surface

Step 14. PCSK9 binds LDLR
Reaction: LDLR [plasma membrane] + PCSK9 [extracellular region] → PCSK9:LDLR [plasma membrane]
Where:
  PCSK9:LDLR = complex of LDLR, PCSK9
References, PMID: 25915661, 17452316
Leads to: step 15

Step 15. PCSK9:LDLR bind to Clathrin
Reaction: Clathrin:AP-2 complex + PCSK9:LDLR → PCSK9:LDLR:Clathrin:AP2
Compartment: plasma membrane
Where:
  Clathrin:AP-2 complex = complex of AP-2 complex, Clathrin
  AP-2 complex = complex of AP2B1, Adaptor protein complex 2 (AP-2) large adaptins, AP2M1, Ghost homologue of AP2S1
  Adaptor protein complex 2 (AP-2) large adaptins = any of AP2A1, AP2A2(1-939)
  Clathrin = complex of 3 CLTA, 3 CLTC
  PCSK9:LDLR:Clathrin:AP2 = complex of Clathrin:AP-2 complex, PCSK9:LDLR
References, PMID: 22764087
Leads to: step 16

Step 16. PCSK9:LDLR:Clathrin-coated vesicle transport from plasma membrane to endolysosome
Reaction: PCSK9:LDLR:Clathrin:AP2 [plasma membrane] → PCSK9:LDLR:Clathrin:AP2 [endolysosome membrane]
References, PMID: 22764087
Leads to: step 17

Step 17. Degradation of PCSK9:LDLR:Clathrin-coated vesicle
Reaction: PCSK9:LDLR:Clathrin:AP2 [endolysosome membrane] → Clathrin:AP2 complex [clathrin-coated endocytic vesicle membrane]
Where:
  Clathrin:AP2 complex = complex of Clathrin, Adaptor protein 2 complex
  Adaptor protein 2 complex = complex of AP2B1, Ghost homologue of AP2S1, AP2M1, Adaptor protein complex 2 (AP-2) large adaptins
References, PMID: 22764087

Step 18. PCSK9 binds PCSK9 inhibitors
Reaction: PCSK9 inhibitors + PCSK9 → PCSK9:PCSK9 inhibitors
Compartment: extracellular region
Where:
  PCSK9 inhibitors = any of Praluent (6744), Repatha (LRIBF)
  PCSK9:PCSK9 inhibitors = complex of PCSK9 inhibitors, PCSK9
References, PMID: 19196236, 12552133, 33866776, 26455563, 18039658, 26293511

Members (19): 6744, AP2A1, AP2A2, AP2B1, AP2M1, APOB, CES3, CLTA, CLTC, LDLR, LDLRAP1, LIPA, LRIBF, NCEH1, NPC1, NPC2, PCSK9, SOAT1, SOAT2

These steps make up the pathway: LDL clearance
Reactome R-SSC-8964038; GO: low-density lipoprotein particle clearance (GO:0034383)

Part of: Plasma lipoprotein clearance

References, PMID: 2088165